Organism: Streptomyces luteogriseus. Proteins placed by automatic annotation (unreviewed entries).

Sub-pathway: 5-aminolevulinate from L-glutamyl-tRNA(Glu)
Step 1 of 2: glutamyl-tRNA reductase (EC 1.2.1.70). Genes: hemA (BJ965_003343, A0A7W7GH17)
  (S)-4-amino-5-oxopentanoate + tRNA(Glu) + NADP(+) = L-glutamyl-tRNA(Glu) + NADPH + H(+) [RHEA:12344]
Step 2 of 2: glutamate-1-semialdehyde 2,1-aminomutase (EC 5.4.3.8). Genes: hemL (BJ965_003301, A0A7W7GHN3)
  (S)-4-amino-5-oxopentanoate = 5-aminolevulinate [RHEA:14265]

Sub-pathway: coproporphyrinogen-III from 5-aminolevulinate
Step 1 of 4: porphobilinogen synthase (EC 4.2.1.24). Genes: BJ965_003336 (A0A7W7DMF2)
  2 5-aminolevulinate = porphobilinogen + 2 H2O + H(+) [RHEA:24064]
Step 4 of 4: uroporphyrinogen decarboxylase (EC 4.1.1.37). Genes: hemE (BJ965_001691, A0A7W7DKQ0)
  uroporphyrinogen III + 4 H(+) = coproporphyrinogen III + 4 CO2 [RHEA:19865]

Pathway: protoporphyrin-IX biosynthesis (porphyrin-containing compound metabolism) in Streptomyces luteogriseus.
